Organism: Cucumis sativus L.
Source: MapMan bin assignment (PLAZA 5.0)

Genes assigned to this bin (16):
CsaV3_7G022110, CsaV3_4G009530, CsaV3_4G009540, CsaV3_6G001360, CsaV3_6G007570, CsaV3_6G031230, CsaV3_6G031270, CsaV3_4G037780, CsaV3_6G031300, CsaV3_6G042730, CsaV3_6G031250, CsaV3_2G028320, CsaV3_2G006830, CsaV3_4G025270, CsaV3_6G031280, CsaV3_3G036600

MapMan bin: Protein modification > phosphorylation > TKL protein kinase superfamily > protein kinase (WAK/WAKL)
Identifier: 18.4.1.25
Parent bin: Protein modification > phosphorylation > TKL protein kinase superfamily
